# RNA processing > organelle machinery > post-transcriptional gene expression regulation > plastidial RNA processing factor (SVR7)

Organism: Triticum dicoccoides
Source: MapMan bin assignment (PLAZA 5.0)

Genes assigned to this bin (2):
- LOC119291197 (pentatricopeptide repeat-containing protein ATP4 homolog, chloroplastic-like)
- LOC119284937 (pentatricopeptide repeat-containing protein ATP4 homolog, chloroplastic-like)

Identifier: 16.11.5.9
Parent bin: RNA processing > organelle machinery > post-transcriptional gene expression regulation
